Purine metabolism in Microbacterium sediminis YLB 01
Subsystem of EMBL GEMs Microbacterium sediminis YLB 01, a genome-scale metabolic model of Microbacterium sediminis YLB 01. It holds 3 reactions and 2 genes.
The model file names no subsystems; reactions are grouped by the subsystem or pathway that their identifiers have in BiGG, VMH, KEGG or MetaCyc, so a group may be only a fragment of its pathway.

1. AICART2, EC 6.3.4.23
   5-Amino-1-(5-Phospho-D-ribosyl)imidazole-4-carboxamide + ATP + Formate -> ADP + 5-Formamido-1-(5-phospho-D-ribosyl)imidazole-4-carboxamide + Phosphate  (cytosol)

2. Gnnuc (GNNUC), EC 3.2.2.8
   Guanosine + H2O -> Guanine + D-Ribose  (cytosol)
   Genes: WP_067025898.1

3. Nucleoside diphosphate kinase  ATPIDP (NDPK9), EC 2.7.4.6
   ATP + IDP -> ADP + ITP  (cytosol)
   Genes: WP_067023094.1

Genes: WP_067025898.1, WP_067023094.1